A KEGG organism pathway
Organism: Phyllostomus discolor (pale spear-nosed bat) (Eukaryotes > Animals > Mammals > Chiroptera)
Derived from the reference map by orthology, which does not show that the pathway is active here.

Reactions
  Phosphatidylcholine <=> Arachidonate. Phosphatidylcholine + H2O <=> 1-Acyl-sn-glycero-3-phosphocholine + Arachidonate (R01317, EC 3.1.1.4). Catalysed by secretory phospholipase A2: PLA2G12A (114493254), PLA2G5 (114496871), PLA2G2F (114496872), PLA2G2C (114496873), PLA2G12B (114497843), PLA2G2A (114497928), PLA2G2D (114497980), PLA2G2E (114498035), 114501896, 114505114, PLA2G1B (114509091), PLA2G3 (114509997); phospholipase B1, membrane-associated: PLB1 (114499946); cytosolic phospholipase A2: PLA2G4D (114492224), PLA2G4E (114492506), PLA2G4F (114492507), PLA2G4B (114492921), PLA2G4A (114512046); calcium-independent phospholipase A2: PLA2G6 (114514043); HRAS-like suppressor 3: PLAAT2 (114499146), 114499917.
  Arachidonate => Prostaglandin G2. Arachidonate + 2 Oxygen <=> Prostaglandin G2 (R01590, EC 1.14.99.1). Catalysed by prostaglandin-endoperoxide synthase 1: PTGS1 (114508591); prostaglandin-endoperoxide synthase 2: PTGS2 (114511915).
  Prostaglandin G2 => Prostaglandin H2. Prostaglandin H2 + Acceptor + H2O <=> Prostaglandin G2 + Reduced acceptor (R00073, EC 1.14.99.1). Catalysed by prostaglandin-endoperoxide synthase 1: PTGS1; prostaglandin-endoperoxide synthase 2: PTGS2.
  Prostaglandin F2alpha => 15-Keto-prostaglandin F2alpha. Prostaglandin F2alpha + NAD+ <=> 15-Keto-prostaglandin F2alpha + NADH + H+ (R02683, EC 1.1.1.141). Catalysed by 15-hydroxyprostaglandin dehydrogenase (NAD): HPGD (114504226).
  Prostaglandin H2 <=> Prostaglandin E2 (R02265, EC 5.3.99.3). Catalysed by microsomal prostaglandin-E synthase 2: PTGES2 (114497852); microsomal prostaglandin-E synthase 1: PTGES (114507581); cytosolic prostaglandin-E synthase: PTGES3 (114512784).
  Prostaglandin E2 => (5Z,13E)-11alpha-Hydroxy-9,15-dioxoprost-5,13-dienoate. Prostaglandin E2 + NAD+ <=> (5Z,13E)-11alpha-Hydroxy-9,15-dioxoprost-5,13-dienoate + NADH + H+ (R02580, EC 1.1.1.141). Catalysed by 15-hydroxyprostaglandin dehydrogenase (NAD): HPGD.
  (5Z,13E)-11alpha-Hydroxy-9,15-dioxoprost-5,13-dienoate => (5Z)-11alpha-Hydroxy-9,15-dioxoprostanoate. (5Z)-11alpha-Hydroxy-9,15-dioxoprostanoate + NAD+ <=> (5Z,13E)-11alpha-Hydroxy-9,15-dioxoprost-5,13-dienoate + NADH + H+ (R04556, EC 1.3.1.48). Catalysed by prostaglandin reductase 3: PTGR3 (114506658); prostaglandin reductase 1: PTGR1 (114502390); prostaglandin reductase 2: PTGR2 (114492399).
  (5Z,13E)-11alpha-Hydroxy-9,15-dioxoprost-5,13-dienoate => (5Z)-11alpha-Hydroxy-9,15-dioxoprostanoate. (5Z)-11alpha-Hydroxy-9,15-dioxoprostanoate + NADP+ <=> (5Z,13E)-11alpha-Hydroxy-9,15-dioxoprost-5,13-dienoate + NADPH + H+ (R04557, EC 1.3.1.48). Catalysed by prostaglandin reductase 3: PTGR3; prostaglandin reductase 1: PTGR1; prostaglandin reductase 2: PTGR2.
  Prostaglandin E2 => Prostaglandin F2alpha. Prostaglandin F2alpha + NADP+ <=> Prostaglandin E2 + NADPH + H+ (R02581, EC 1.1.1.184, 1.1.1.189). Catalysed by carbonyl reductase 1: 114490628; carbonyl reductase 2: 114503966; carbonyl reductase 3: 114490700.
  Prostaglandin H2 <=> Prostaglandin D2 (R02266, EC 5.3.99.2). Catalysed by prostaglandin-H2 D-isomerase: PTGDS (114509203); prostaglandin-H2 D-isomerase / glutathione transferase: HPGDS (114492842).
  Prostaglandin D2 => 11-epi-Prostaglandin F2alpha. 11-epi-Prostaglandin F2alpha + NADP+ <=> Prostaglandin D2 + H+ + NADPH (R02799, EC 1.1.1.188). Catalysed by aldo-keto reductase family 1 member C3: 114492418.
  Prostaglandin H2 <=> Prostaglandin I2 (R02267, EC 5.3.99.4). Catalysed by prostacyclin synthase: PTGIS (114506671).
  Prostaglandin H2 <=> Thromboxane A2 (R02268, EC 5.3.99.5). Catalysed by thromboxane-A synthase: TBXAS1 (114507760).
  Arachidonate => 15(S)-HPETE. Arachidonate + Oxygen <=> 15(S)-HPETE (R01593, EC 1.13.11.33). Catalysed by arachidonate 15-lipoxygenase: ALOX15 (114515339).
  15(S)-HPETE => (15S)-15-Hydroxy-5,8,11-cis-13-trans-eicosatetraenoate. 2 Glutathione + 15(S)-HPETE <=> Glutathione disulfide + (15S)-15-Hydroxy-5,8,11-cis-13-trans-eicosatetraenoate + H2O (R07035, EC 1.11.1.12). Catalysed by phospholipid-hydroperoxide glutathione peroxidase: GPX4 (114503559), 114515394.
  15(S)-HPETE <=> 15H-11,12-EETA (R07042, EC 1.14.14.1). Catalysed by cytochrome P450 family 2 subfamily C: 114496070, 114496071, 114496072, 114497455; cytochrome P450 family 2 subfamily J: 114496360, 114496679, 114497261, 114497336.
  15H-11,12-EETA => 11,12,15-THETA. 15H-11,12-EETA + H2O <=> 11,12,15-THETA (R07044, EC 1.14.14.1). Catalysed by cytochrome P450 family 2 subfamily J: 114496360, 114496679, 114497261, 114497336.
  15(S)-HPETE <=> 11H-14,15-EETA (R07043, EC 1.14.14.1). Catalysed by cytochrome P450 family 2 subfamily C: 114496070, 114496071, 114496072, 114497455; cytochrome P450 family 2 subfamily J: 114496360, 114496679, 114497261, 114497336.
  11H-14,15-EETA => 11,14,15-THETA. 11H-14,15-EETA + H2O <=> 11,14,15-THETA (R07045, EC 1.14.14.1). Catalysed by cytochrome P450 family 2 subfamily J: 114496360, 114496679, 114497261, 114497336.
  Arachidonate => 5(S)-HPETE. Arachidonate + Oxygen <=> 5(S)-HPETE (R01595, EC 1.13.11.34). Catalysed by arachidonate 5-lipoxygenase: ALOX5 (114496046).
  5(S)-HPETE => Leukotriene A4. 5(S)-HPETE <=> Leukotriene A4 + H2O (R03058, EC 1.13.11.34). Catalysed by arachidonate 5-lipoxygenase: ALOX5.
  Leukotriene A4 => Leukotriene B4. Leukotriene A4 + H2O <=> Leukotriene B4 (R03057, EC 3.3.2.6). Catalysed by leukotriene-A4 hydrolase: LTA4H (114513063).
  Leukotriene B4 => 12-Keto-leukotriene B4. Leukotriene B4 + NAD+ <=> 12-Keto-leukotriene B4 + H+ + NADH (R03863, EC 1.3.1.48). Catalysed by prostaglandin reductase 3: PTGR3; prostaglandin reductase 1: PTGR1; prostaglandin reductase 2: PTGR2.
  Leukotriene B4 => 12-Keto-leukotriene B4. Leukotriene B4 + NADP+ <=> 12-Keto-leukotriene B4 + H+ + NADPH (R03864, EC 1.3.1.48). Catalysed by prostaglandin reductase 3: PTGR3; prostaglandin reductase 1: PTGR1; prostaglandin reductase 2: PTGR2.
  Leukotriene B4 => 20-OH-Leukotriene B4. Leukotriene B4 + [Reduced NADPH---hemoprotein reductase] + Oxygen <=> 20-OH-Leukotriene B4 + [Oxidized NADPH---hemoprotein reductase] + H2O (R03866, EC 1.14.14.94). Catalysed by phylloquinone omega-hydroxylase / docosahexaenoic acid omega-hydroxylase / leukotriene-B4 20-monooxygenase: 114503445.
  Leukotriene A4 => Leukotriene C4. Leukotriene A4 + Glutathione <=> Leukotriene C4 (R03059, EC 4.4.1.20). Catalysed by leukotriene-C4 synthase: LTC4S (114510033).
  Leukotriene C4 => Leukotriene D4. Leukotriene C4 + H2O <=> Leukotriene D4 + L-Glutamate (R09875, EC 3.4.19.14). Catalysed by gamma-glutamyltranspeptidase / glutathione hydrolase / leukotriene-C4 hydrolase: GGT1 (114509522), GGT5 (114509795).
  5(S)-HPETE => 5(S)-HETE. 2 Glutathione + 5(S)-HPETE <=> Glutathione disulfide + 5(S)-HETE + H2O (R07034, EC 1.11.1.12). Catalysed by phospholipid-hydroperoxide glutathione peroxidase: GPX4, 114515394.
  12(S)-HPETE <=> Hepoxilin A3 (R07039, EC 5.4.4.7). Catalysed by hydroperoxy icosatetraenoate dehydratase/isomerase: 114515164.
  12(S)-HPETE <=> Hepoxilin B3 (R07040, EC 5.4.4.7). Catalysed by hydroperoxy icosatetraenoate dehydratase/isomerase: 114515164.
  12(S)-HPETE => 12(S)-HETE. 2 Glutathione + 12(S)-HPETE <=> Glutathione disulfide + 12(S)-HETE + H2O (R13043, EC 1.11.1.12). Catalysed by phospholipid-hydroperoxide glutathione peroxidase: GPX4, 114515394.
  12(S)-HPETE => 12-OxoETE. 12(S)-HPETE <=> 12-OxoETE + H2O (R13045, EC 4.2.1.152). Catalysed by hydroperoxy icosatetraenoate dehydratase/isomerase: 114515164.
  Arachidonate => 12(R)-HPETE. Arachidonate + Oxygen <=> 12(R)-HPETE (R07038, EC 1.13.11.-). Catalysed by arachidonate 12-lipoxygenase (R-type): 114515157.
  12(R)-HPETE => 12-OxoETE. 12(R)-HPETE <=> 12-OxoETE + H2O (R13044, EC 4.2.1.152). Catalysed by hydroperoxy icosatetraenoate dehydratase/isomerase: 114515164.
  Arachidonate => 20-HETE. Arachidonate + [Reduced NADPH---hemoprotein reductase] + Oxygen <=> 20-HETE + [Oxidized NADPH---hemoprotein reductase] + H2O (R07041, EC 1.14.14.80). Catalysed by long-chain fatty acid omega-monooxygenase: 114493163; long-chain fatty acid omega-monooxygenase: 114496226, 114496231, 114496696; phylloquinone omega-hydroxylase / docosahexaenoic acid omega-hydroxylase / leukotriene-B4 20-monooxygenase: 114503445.
  Arachidonate => 19(S)-HETE. Arachidonate + [Reduced NADPH---hemoprotein reductase] + Oxygen <=> 19(S)-HETE + [Oxidized NADPH---hemoprotein reductase] + H2O (R07046, EC 1.14.14.1, 1.14.14.80, 1.14.14.-). Catalysed by cytochrome P450 family 2 subfamily E1: 114497239; cytochrome P450 family 2 subfamily J: 114496360, 114496679, 114497261, 114497336; long-chain fatty acid omega-monooxygenase: 114493163; long-chain fatty acid omega-monooxygenase: 114496226, 114496231, 114496696.
  Arachidonate => 14,15-EET. Arachidonate + Oxygen + NADPH + H+ <=> 14,15-EET + NADP+ + H2O (R07048, EC 1.14.14.1). Catalysed by cytochrome P450 family 2 subfamily B: 114511724; cytochrome P450 family 2 subfamily C: 114496070, 114496071, 114496072, 114497455; cytochrome P450 family 2 subfamily J: 114496360, 114496679, 114497261, 114497336.
  14,15-EET => 14,15-DHET. 14,15-EET + H2O <=> 14,15-DHET (R07108, EC 3.3.2.10). Catalysed by soluble epoxide hydrolase / lipid-phosphate phosphatase: EPHX2 (114503007).
  Arachidonate => 11,12-EET. Arachidonate + Oxygen + NADPH + H+ <=> 11,12-EET + NADP+ + H2O (R07050, EC 1.14.14.1). Catalysed by cytochrome P450 family 2 subfamily B: 114511724; cytochrome P450 family 2 subfamily C: 114496070, 114496071, 114496072, 114497455; cytochrome P450 family 2 subfamily J: 114496360, 114496679, 114497261, 114497336; long-chain fatty acid omega-monooxygenase: 114496226, 114496231, 114496696.
  11,12-EET => 11,12-DHET. 11,12-EET + H2O <=> 11,12-DHET (R07109, EC 3.3.2.10). Catalysed by soluble epoxide hydrolase / lipid-phosphate phosphatase: EPHX2.
  Arachidonate => 8,9-EET. Arachidonate + Oxygen + NADPH + H+ <=> 8,9-EET + NADP+ + H2O (R07051, EC 1.14.14.1). Catalysed by cytochrome P450 family 2 subfamily B: 114511724; cytochrome P450 family 2 subfamily C: 114496070, 114496071, 114496072, 114497455; cytochrome P450 family 2 subfamily J: 114496360, 114496679, 114497261, 114497336.
  8,9-EET => 8,9-DHET. 8,9-EET + H2O <=> 8,9-DHET (R07110, EC 3.3.2.10). Catalysed by soluble epoxide hydrolase / lipid-phosphate phosphatase: EPHX2.
  Arachidonate => 5,6-EET. Arachidonate + Oxygen + NADPH + H+ <=> 5,6-EET + NADP+ + H2O (R07052, EC 1.14.14.1). Catalysed by cytochrome P450 family 2 subfamily B: 114511724; cytochrome P450 family 2 subfamily C: 114496070, 114496071, 114496072, 114497455; cytochrome P450 family 2 subfamily J: 114496360, 114496679, 114497261, 114497336.
  5,6-EET => 5,6-DHET. 5,6-EET + H2O <=> 5,6-DHET (R07111, EC 3.3.2.10). Catalysed by soluble epoxide hydrolase / lipid-phosphate phosphatase: EPHX2.
  Arachidonate => 16(R)-HETE. Arachidonate + Oxygen + NADPH + H+ <=> 16(R)-HETE + NADP+ + H2O (R07054, EC 1.14.14.1). Catalysed by cytochrome P450 family 2 subfamily C: 114496070, 114496071, 114496072, 114497455.

The pathway described above: Arachidonic acid metabolism - Phyllostomus discolor (pale spear-nosed bat)
KEGG pathway pdic00590
Class: Metabolism > Lipid metabolism
